Organism: Streptomyces botrytidirepellens. Proteins placed by automatic annotation (unreviewed entries).

Member: tRNA (guanine(46)-N(7))-methyltransferase (EC 2.1.1.33). Genes: trmB (EEJ42_18980, A0A3M8W376)
  guanosine(46) in tRNA + S-adenosyl-L-methionine = N(7)-methylguanosine(46) in tRNA + S-adenosyl-L-homocysteine [RHEA:42708]

Pathway: N(7)-methylguanine-tRNA biosynthesis (trna modification) in Streptomyces botrytidirepellens.
